Pathway: Phosphotransferase system (PTS) - Phreatobacter aquaticus
KEGG pathway paqt02060
Organism: Phreatobacter aquaticus (Prokaryotes > Bacteria > Alphaproteobacteria > Phreatobacter)
The steps and any description are KEGG's general ones. This genome's genes are matched to them by orthology.
Only part of this genome's gene assignments is listed here.
Class: Environmental Information Processing > Membrane transport

Interactions and regulation (reference wiring, genes placed by orthology)
Key: -> activation, -| inhibition, => induced expression, =| repressed expression, --- binding, -+- dissociation, ..> indirect effect, -/- lost interaction, ... state change.
D-Mannose is linked to E8L99_08000 [manXa] (relation type not given)
E8L99_08000 [manXa] is linked to D-Mannose 6-phosphate (relation type not given)
Nitrogen is linked to ptsN (relation type not given)

Genes
E8L99_08000: PTS sugar transporter subunit IIA [K02793; EC 2.7.1.191]
ptsN (E8L99_06990): nitrogen PTS system EIIA component [K02806; EC 2.7.1.-]
ptsP (E8L99_03895): phosphoenolpyruvate--protein phosphotransferase [K08484; EC 2.7.3.9]
